Organism: Botryosphaeria dothidea. Proteins placed by automatic annotation (unreviewed entries).

Sub-pathway: dehydro-D-arabinono-1,4-lactone from D-arabinose
Step 2 of 2: D-arabinono-1,4-lactone oxidase (EC 1.1.3.37). Genes: GTA08_BOTSDO08173 (A0A8H4IN98)
  D-arabinono-1,4-lactone + O2 = dehydro-D-arabinono-1,4-lactone + H2O2 + H(+) [RHEA:23756]

Not placed at a step:
Other members. Genes: GTA08_BOTSDO12788 (A0A8H4J1S6)

Pathway: D-erythroascorbate biosynthesis (cofactor biosynthesis) in Botryosphaeria dothidea.
